Organism: Triticum aestivum
Source: MapMan bin assignment (PLAZA 5.0)

Genes assigned to this bin (3):
- LOC123188194 (protein TIME FOR COFFEE)
- LOC123052349 (protein TIME FOR COFFEE)
- LOC123044484 (protein TIME FOR COFFEE)

MapMan bin: Multi-process regulation > circadian clock system > circadian clock regulator (TIC)
Identifier: 27.1.7
Parent bin: Multi-process regulation > circadian clock system
